A KEGG organism pathway
Organism: Diaphorobacter sp. HDW4A (Prokaryotes > Bacteria > Betaproteobacteria > Diaphorobacter)
The steps and any description are KEGG's general ones. This genome's genes are matched to them by orthology.

Reactions
* 4,5-Dihydroxyphthalate => 3,4-Dihydroxybenzoate. 4,5-Dihydroxyphthalate <=> 3,4-Dihydroxybenzoate + CO2 (R01635, EC 4.1.1.55). Catalysed by 4,5-dihydroxyphthalate decarboxylase: G7047_26535, G7047_26540, G7047_04615, G7047_04650, G7047_06770.
* 3,4-Dihydroxybenzoate => 4-Carboxy-2-hydroxymuconate semialdehyde. 3,4-Dihydroxybenzoate + Oxygen <=> 4-Carboxy-2-hydroxymuconate semialdehyde (R01632, EC 1.13.11.8). Catalysed by protocatechuate 4,5-dioxygenase, alpha chain: ligA (G7047_27835); protocatechuate 4,5-dioxygenase, beta chain: G7047_27840.
* 4-Hydroxyphthalate => 3-Hydroxybenzoate. 4-Hydroxyphthalate <=> 3-Hydroxybenzoate + CO2 (R05375, EC 4.1.1.55). Catalysed by 4,5-dihydroxyphthalate decarboxylase: G7047_26535, G7047_26540, G7047_04615, G7047_04650, G7047_06770.
* Phenanthrene-3,4-diol => 2-Hydroxy-2H-benzo[h]chromene-2-carboxylate. Phenanthrene-3,4-diol + Oxygen <=> 2-Hydroxy-2H-benzo[h]chromene-2-carboxylate (R05650, EC 1.13.11.-). Catalysed by extradiol dioxygenase: G7047_06680.

This pathway is Polycyclic aromatic hydrocarbon degradation - Diaphorobacter sp. HDW4A.
KEGG pathway dih00624
Class: Metabolism > Xenobiotics biodegradation and metabolism
